Galactose metabolism in Aggregatibacter kilianii
Subsystem of 2025884.3 (emmamglass/ProbioticsAndWomensHealth), a genome-scale metabolic model of Aggregatibacter kilianii. It holds 12 reactions and 9 genes.
The model file names no subsystems; reactions are grouped by the subsystem or pathway that their identifiers have in BiGG, VMH, KEGG or MetaCyc, so a group may be only a fragment of its pathway.
Identifiers like aap:NT05HA_0978 are KEGG genes, often of other species, which seem to stand in for this genome's matching genes.

1. Stachyose Fructohydrolase (rxn33560_c), EC 3.2.1.26
   Stachyose + H2O <=> Manninotriose + D-Fructose  (cytosol)
   Genes: aap:NT05HA_0978 or kpj:N559_3834

2. Sucrose Alpha-Glucohydrolase (rxn33488_c), EC 3.2.1.10, 3.2.1.20, 3.2.1.26
   H2O + Sucrose <=> D-Fructose + ALPHA-D-GLUCOSE  (cytosol)
   Genes: aap:NT05HA_0978 or kpj:N559_3834

3. Raffinose Fructohydrolase (rxn31954_c), EC 3.2.1.26
   Melitose + H2O <=> Melibiose + D-Fructose  (cytosol)
   Genes: aap:NT05HA_0978 or kpj:N559_3834

4. Lactose galactohydrolase (rxn35560_c), EC 3.2.1.108
   beta-Lactose + H2O <=> beta D-Galactose + ALPHA-D-GLUCOSE  (cytosol)
   Genes: aap:NT05HA_0966

5. ATP:D-galactose 1-phosphotransferase (rxn34770_c), EC 2.7.1.6
   Galactose + ATP <=> D-Galactose 1-phosphate + ADP + H+  (cytosol)
   Genes: aap:NT05HA_1258

6. UDPglucose:alpha-D-galactose-1-phosphate uridylyltransferase (rxn00701_c), EC 2.7.7.12
   UDP-glucose + D-Galactose 1-phosphate <=> UDP-galactose + Glucose-1-phosphate  (cytosol)
   Genes: aap:NT05HA_1259

7. UDP-D-galactopyranose furanomutase (rxn00358_c), EC 5.4.99.9
   UDP-galactose <=> UDP-D-galacto-1,4-furanose  (cytosol)
   Genes: hpit:NCTC13334_00996

8. 4-epimerase (rxn38829_c), EC 5.1.3.2
   UDP-glucose <=> UDP-galactose  (cytosol)
   Genes: mej:Q7A_1414 or aaz:ADJ80_06825

9. CTP:D-Tagatose 6-phosphate 1-phosphotransferase (rxn32803_c), EC 2.7.1.11
   D-Tagatose 6-phosphate + CTP <=> D-Tagatose 1,6-biphosphate + H+ + CDP  (cytosol)
   Genes: aaz:ADJ80_05075

10. ITP:D-Tagatose 6-phosphate 1-phosphotransferase (rxn32571_c), EC 2.7.1.11
   ITP + D-Tagatose 6-phosphate <=> IDP + H+ + D-Tagatose 1,6-biphosphate  (cytosol)
   Genes: aaz:ADJ80_05075

11. UTP:D-Tagatose 6-phosphate 1-phosphotransferase (rxn32492_c), EC 2.7.1.11
   UTP + D-Tagatose 6-phosphate <=> UDP + H+ + D-Tagatose 1,6-biphosphate  (cytosol)
   Genes: aaz:ADJ80_05075

12. ATP:D-tagatose-6-phosphate 1-phosphotransferase (rxn33087_c), EC 2.7.1.11, 2.7.1.144, 2.7.1.56
   ATP + D-Tagatose 6-phosphate <=> ADP + H+ + D-Tagatose 1,6-biphosphate  (cytosol)
   Genes: aaz:ADJ80_05075

Genes: aap:NT05HA_0978, kpj:N559_3834, aap:NT05HA_1258, hpit:NCTC13334_00996, mej:Q7A_1414, aaz:ADJ80_06825, aap:NT05HA_0966, aaz:ADJ80_05075, aap:NT05HA_1259